Protein lipoylation via exogenous pathway in Ureibacillus endophyticus

Class: Protein modification. Proteins placed by automatic annotation (unreviewed entries).

Sub-pathway: protein N(6)-(lipoyl)lysine from lipoate
Step 1 of 2: lipoate--protein ligase (EC 6.3.1.20). Genes: D8M03_10250 (A0A494Z122)
  L-lysyl-[lipoyl-carrier protein] + (R)-lipoate + ATP = N(6)-[(R)-lipoyl]-L-lysyl-[lipoyl-carrier protein] + AMP + diphosphate + H(+) [RHEA:49288]
